A KEGG organism pathway
Organism: Aneurinibacillus soli (Prokaryotes > Bacteria > Bacilli > Aneurinibacillus)
Projected from a reference pathway through KEGG orthologs, so not all of it need apply to this organism.

Reactions
* 2-Hydroxy-2,4-pentadienoate => 4-Hydroxy-2-oxopentanoate. 2-Hydroxy-2,4-pentadienoate + H2O <=> 4-Hydroxy-2-oxopentanoate (R02601, EC 4.2.1.80). Catalysed by 2-keto-4-pentenoate hydratase: tesE (CB4_02450).
* 4-Hydroxy-2-oxopentanoate => Pyruvate + Acetaldehyde. Acetaldehyde + Pyruvate <=> 4-Hydroxy-2-oxopentanoate (R00750, EC 4.1.3.39). Catalysed by 4-hydroxy 2-oxovalerate aldolase: CB4_02452.
* Acetaldehyde => Acetyl-CoA. Acetaldehyde + CoA + NAD+ <=> Acetyl-CoA + NADH + H+ (R00228, EC 1.2.1.10). Catalysed by acetaldehyde dehydrogenase: CB4_02451.
* 2-Hydroxymuconate <=> gamma-Oxalocrotonate (R03966, EC 5.3.2.6). Catalysed by 4-oxalocrotonate tautomerase: dmpI (CB4_02454).
* gamma-Oxalocrotonate => 2-Hydroxy-2,4-pentadienoate. gamma-Oxalocrotonate <=> 2-Hydroxy-2,4-pentadienoate + CO2 (R02602, EC 4.1.1.77). Catalysed by 2-oxo-3-hexenedioate decarboxylase: amnF (CB4_02453).

Name of this pathway: Dioxin degradation - Aneurinibacillus soli
KEGG pathway asoc00621
Class: Metabolism > Xenobiotics biodegradation and metabolism
